Organism: Leekyejoonella antrihumi. Proteins placed by automatic annotation (unreviewed entries).

Sub-pathway: chorismate from D-erythrose 4-phosphate and phosphoenolpyruvate
Step 1 of 7: 3-deoxy-7-phosphoheptulonate synthase (EC 2.5.1.54). Genes: FGL98_07930 (A0A563E373)
  D-erythrose 4-phosphate + phosphoenolpyruvate + H2O = 7-phospho-2-dehydro-3-deoxy-D-arabino-heptonate + phosphate [RHEA:14717]
Step 2 of 7: 3-dehydroquinate synthase (EC 4.2.3.4). Genes: aroB (FGL98_16035, A0A563DY22)
  7-phospho-2-dehydro-3-deoxy-D-arabino-heptonate = 3-dehydroquinate + phosphate [RHEA:21968]
Step 3 of 7: 3-dehydroquinate dehydratase (EC 4.2.1.10). Genes: aroQ (FGL98_19135, A0A563DUU5)
  3-dehydroquinate = 3-dehydroshikimate + H2O [RHEA:21096]
Step 5 of 7: shikimate kinase (EC 2.7.1.71). Genes: aroK (FGL98_16040, A0A563DY34)
  shikimate + ATP = 3-phosphoshikimate + ADP + H(+) [RHEA:13121]
Step 6 of 7: 3-phosphoshikimate 1-carboxyvinyltransferase (EC 2.5.1.19). Genes: aroA (FGL98_14165, A0A563DYG6)
  3-phosphoshikimate + phosphoenolpyruvate = 5-O-(1-carboxyvinyl)-3-phosphoshikimate + phosphate [RHEA:21256]
Step 7 of 7: chorismate synthase (EC 4.2.3.5). Genes: aroC (FGL98_16045, A0A563DYX9)
  5-O-(1-carboxyvinyl)-3-phosphoshikimate = chorismate + phosphate [RHEA:21020]

Pathway: chorismate biosynthesis (metabolic intermediate biosynthesis) in Leekyejoonella antrihumi.
